Glycine biosynthesis in Brachybacterium phenoliresistens

Class: Amino-acid biosynthesis. Proteins placed by automatic annotation (unreviewed entries).

Sub-pathway: glycine from L-serine
Step 1 of 1: glycine hydroxymethyltransferase (EC 2.1.2.1). Genes: glyA (BF93_01235, Z9JSV3)
  (6R)-5,10-methylene-5,6,7,8-tetrahydrofolate + glycine + H2O = (6S)-5,6,7,8-tetrahydrofolate + L-serine [RHEA:15481]
